MapMan bin: Cellular respiration > oxidative phosphorylation > cytochrome c oxidase complex > core components
Species: Zea mays
Database: MapMan bin assignment (MapMan store resource 537)
Identifier: 2.4.5.1
Parent bin: Cellular respiration > oxidative phosphorylation > cytochrome c oxidase complex
Child terms with annotated genes: Cellular respiration > oxidative phosphorylation > cytochrome c oxidase complex > core components > component COX1 (1); Cellular respiration > oxidative phosphorylation > cytochrome c oxidase complex > core components > component COX2 (2); Cellular respiration > oxidative phosphorylation > cytochrome c oxidase complex > core components > component COX3 (2); Cellular respiration > oxidative phosphorylation > cytochrome c oxidase complex > core components > component COX5b (3); Cellular respiration > oxidative phosphorylation > cytochrome c oxidase complex > core components > component COX5c (1); Cellular respiration > oxidative phosphorylation > cytochrome c oxidase complex > core components > component COX6a (1); Cellular respiration > oxidative phosphorylation > cytochrome c oxidase complex > core components > component COX6b (3)

Cellular respiration > oxidative phosphorylation > cytochrome c oxidase complex > core components > component COX1 (1):
q7hrm0

Cellular respiration > oxidative phosphorylation > cytochrome c oxidase complex > core components > component COX2 (2):
grmzm5g862955 q6r985

Cellular respiration > oxidative phosphorylation > cytochrome c oxidase complex > core components > component COX3 (2):
- q6r9a2
- grmzm5g884538

Cellular respiration > oxidative phosphorylation > cytochrome c oxidase complex > core components > component COX5b (3):
- LOC100277708 (Cytochrome c oxidase subunit 5b-2 mitochondrial)
- LOC100280144 (uncharacterized LOC100280144)
- LOC103651601 (putative cytochrome c oxidase subunit 5b-like)

Cellular respiration > oxidative phosphorylation > cytochrome c oxidase complex > core components > component COX5c (1):
LOC100273814

Cellular respiration > oxidative phosphorylation > cytochrome c oxidase complex > core components > component COX6a (1):
- LOC100274770 (Cytochrome c oxidase subunit 6a mitochondrial)

Cellular respiration > oxidative phosphorylation > cytochrome c oxidase complex > core components > component COX6b (3):
LOC100272443, LOC100192808, LOC100272303
